superpathway of L-isoleucine biosynthesis I

Organism: Ananas comosus
Source: PineappleCyc enzyme list, placed on PMN pathways by enzyme name (computationally predicted pathway/genome database)

Steps:
[L-aspartate biosynthesis]
1. oxaloacetate + L-glutamate <=> L-aspartate + 2-oxoglutarate (EC 2.6.1.1; ASPAMINOTRANS-RXN)
   enzyme: aspartate transaminase, encoded by Aco010886, Aco011216, Aco006741, Aco004314, Aco017712, Aco011551
[L-homoserine biosynthesis]
2. L-aspartate + ATP => L-aspartyl-4-phosphate + ADP (EC 2.7.2.4; ASPARTATEKIN-RXN)
   enzyme: aspartate kinase, encoded by Aco024296, Aco022877, Aco015074, Aco017091
3. L-aspartyl-4-phosphate + NADPH + H+ <=> L-aspartate 4-semialdehyde + phosphate + NADP+ (EC 1.2.1.11; ASPARTATE-SEMIALDEHYDE-DEHYDROGENASE-RXN)
   enzyme: aspartate-semialdehyde dehydrogenase, encoded by Aco008535
4. L-aspartate 4-semialdehyde + NAD(P)H + H+ => L-homoserine + NAD(P)+ (EC 1.1.1.3; HOMOSERDEHYDROG-RXN)
   enzyme: homoserine dehydrogenase, encoded by Aco012625, Aco017091
[L-threonine biosynthesis]
5. L-homoserine + ATP => H+ + O-phospho-L-homoserine + ADP (EC 2.7.1.39; HOMOSERKIN-RXN)
   enzyme: homoserine kinase, encoded by Aco009214
6. O-phospho-L-homoserine + H2O => phosphate + L-threonine (EC 4.2.3.1; THRESYN-RXN)
   enzyme: threonine synthase, encoded by Aco018320
[L-isoleucine biosynthesis I (from threonine)]
7. L-threonine => (Z)-2-aminobutenoate + H2O (RXN-15122)
   enzyme: threonine deaminase, encoded by Aco018440
8. (Z)-2-aminobutenoate => 2-iminobutanoate (RXN-15121; spontaneous)
9. 2-iminobutanoate + H2O => 2-oxobutanoate + ammonium (EC 3.5.99.10; RXN-15123; spontaneous)
   follows step 7
10. H+ + pyruvate + 2-oxobutanoate => (S)-2-aceto-2-hydroxybutanoate + CO2 (EC 2.2.1.6; ACETOOHBUTSYN-RXN)
   no enzyme is linked to this step in the database
   follows step 7
11. H+ + (S)-2-aceto-2-hydroxybutanoate + NADPH => (R)-2,3-dihydroxy-3-methylpentanoate + NADP+ (EC 1.1.1.86; ACETOOHBUTREDUCTOISOM-RXN)
   no enzyme is linked to this step in the database
12. (R)-2,3-dihydroxy-3-methylpentanoate => (3S)-3-methyl-2-oxopentanoate + H2O (EC 4.2.1.9; DIHYDROXYMETVALDEHYDRAT-RXN)
   no enzyme is linked to this step in the database
13. L-glutamate + (3S)-3-methyl-2-oxopentanoate => L-isoleucine + 2-oxoglutarate (EC 2.6.1.42; BRANCHED-CHAINAMINOTRANSFERILEU-RXN)
   no enzyme is linked to this step in the database

Genes (15): Aco010886, Aco011216, Aco006741, Aco004314, Aco017712, Aco011551, Aco024296, Aco022877, Aco015074, Aco017091, Aco008535, Aco012625, Aco009214, Aco018320, Aco018440

Identifier: PWY-3001
Pathway class: L-isoleucine Biosynthesis
Sub-pathways: L-isoleucine biosynthesis I (from threonine); L-threonine biosynthesis; L-homoserine biosynthesis; L-aspartate biosynthesis
Linked pathways: oxaloacetate -> TCA cycle I (prokaryotic)
Evidence in the reference record: computational

Summary (from the reference record of this pathway):
In AraCyc: This pathway has been computationally predicted to exist in Arabidopsis thaliana and has been filtered through a preliminary screen of human curation, during which it was assessed, based on various cues found in the literature (e.g.: chemical compounds found in Arabidopsis; mention of pathway/reactions), that the pathway might be relevant in Arabidopsis. Nevertheless, its existence in Arabidopsis requires to be experimentally ascertained. Further curation will ensue to confirm the first pass of validation.
